Fatty acid activation in Actinobaculum massiliense FC3
Subsystem of EMBL GEMs Actinobaculum massiliense FC3, a genome-scale metabolic model of Actinobaculum massiliense FC3. It holds 4 reactions and 5 genes.
The model file names no subsystems; reactions are grouped by the subsystem or pathway that their identifiers have in BiGG, VMH, KEGG or MetaCyc, so a group may be only a fragment of its pathway.

1. Fatty acid  CoA ligase  hexadecanoate (FACOAL160), EC 6.2.1.3
   ATP + CoA + Hexadecanoate (n-C16:0) → AMP + Palmitoyl-CoA (n-C16:0CoA) + Diphosphate  (cytosol)
   Genes: WP_007000372.1 or WP_007000460.1 or WP_007000461.1 or WP_007001387.1 or WP_007001647.1

2. Fatty acid  CoA ligase  hexadecenoate (FACOAL161)
   ATP + CoA + Hexadecenoate (n-C16:1) → AMP + Hexadecenoyl-CoA (n-C16:1CoA) + Diphosphate  (cytosol)
   Genes: WP_007000372.1

3. Fatty acid  CoA ligase  octadecenoate (FACOAL181)
   ATP + CoA + Octadecenoate (n-C18:1) → AMP + Octadecenoyl-CoA (n-C18:1CoA) + Diphosphate  (cytosol)
   Genes: WP_007000372.1

4. Fatty-acid--CoA ligase (octanoate) (FACOAL80), EC 6.2.1.3
   ATP + CoA + Octanoate (n-C8:0) → AMP + Octanoyl-CoA (n-C8:0CoA) + Diphosphate  (cytosol)